# External stimuli response > pathogen > defense mechanisms > WRKY33-dependent plant immunity > transcription factor (WRKY33)

Organism: Zea mays
Source: MapMan bin assignment (MapMan store resource 537)

Genes assigned to this bin (4):
LOC100279301 LOC100281160 LOC100281558 LOC103636541

Identifier: 26.9.3.3.1
Parent bin: External stimuli response > pathogen > defense mechanisms > WRKY33-dependent plant immunity
